SVL4
Organism: Arabidopsis thaliana

Ligands in cell-cell communication lists:
- PAP22 (Purple acid phosphatase 22): listed by PlantPhoneDB; from STRING